# Carbohydrate metabolism > nucleotide sugar biosynthesis > nucleotide rhamnose biosynthesis

Organism: Carica papaya
Source: MapMan bin assignment (PLAZA 5.0)

Carbohydrate metabolism > nucleotide sugar biosynthesis > nucleotide rhamnose biosynthesis > UDP-L-rhamnose synthase (RHM) (4):
- Cpa.g.c33489.1
- Cpa.g.sc23.32
- Cpa.g.sc23.33
- Cpa.g.sc50.75

Carbohydrate metabolism > nucleotide sugar biosynthesis > nucleotide rhamnose biosynthesis > dTDP-rhamnose synthase (NRS-ER) (1):
- Cpa.g.sc29.25

Identifier: 3.13.6
Parent bin: Carbohydrate metabolism > nucleotide sugar biosynthesis
Child terms with annotated genes: Carbohydrate metabolism > nucleotide sugar biosynthesis > nucleotide rhamnose biosynthesis > UDP-L-rhamnose synthase (RHM) (4); Carbohydrate metabolism > nucleotide sugar biosynthesis > nucleotide rhamnose biosynthesis > dTDP-rhamnose synthase (NRS-ER) (1)
